Transferases: transferring one-carbon groups (EC 2.1) in the metabolic network rhea_MYCTU of Mycobacterium tuberculosis (strain ATCC 25618 / H37Rv)

- ornithine carbamoyltransferase: carbamoyl phosphate + L-ornithine <=> H(+) + L-citrulline + phosphate [generic compartment 1]. Genes: argF. EC 2.1.3.3
- L-histidine N(alpha)-methyltransferase: 3 S-adenosyl-L-homocysteine + 3 H(+) + hercynine <=> L-histidine + 3 S-adenosyl-L-methionine [generic compartment 1]. Genes: egtD. EC 2.1.1.44
- methanethiol S-methyltransferase: S-adenosyl-L-homocysteine + H(+) + dimethyl sulfide <=> S-adenosyl-L-methionine + methanethiol [generic compartment 1]. Genes: Rv3238c. EC 2.1.1.334
- methionine synthase: (6S)-5,6,7,8-tetrahydrofolate + L-methionine <=> (6S)-5-methyl-5,6,7,8-tetrahydrofolate + L-homocysteine [generic compartment 1]. Genes: metH. EC 2.1.1.13
- 5-methyltetrahydropteroyltriglutamate--homocysteine S-methyltransferase: tetrahydropteroyltri-L-glutamate + L-methionine <=> L-homocysteine + 5-methyltetrahydropteroyltri-L-glutamate [generic compartment 1]. Genes: metE. EC 2.1.1.14
- precorrin-6B C(5,15)-methyltransferase (decarboxylating): 2 S-adenosyl-L-homocysteine + CO2 + 3 H(+) + precorrin-8X <=> 2 S-adenosyl-L-methionine + precorrin-6B [generic compartment 1]. Genes: cobL. EC 2.1.1.132
- cyclopropane-fatty-acyl-phospholipid synthase: S-adenosyl-L-homocysteine + a 1-acyl-2-(9-cyclopronane)-acyl-sn-glycero-3-phospholipid <=> S-adenosyl-L-methionine + a 1-acyl-2-(9Z)-enoyl-sn-glycero-3-phospholipid [generic compartment 1]. Genes: cmaA1 or cmaA2 or pcaA or mmaA2. EC 2.1.1.79
- phosphoribosylglycinamide formyltransferase 1: N(2)-formyl-N(1)-(5-phospho-beta-D-ribosyl)glycinamide + (6S)-5,6,7,8-tetrahydrofolate + H(+) <=> N(1)-(5-phospho-beta-D-ribosyl)glycinamide + (6R)-10-formyltetrahydrofolate [generic compartment 1]. Genes: purN. EC 2.1.2.2
- aminomethyltransferase: N(6)-[(R)-dihydrolipoyl]-L-lysyl-[protein] + (6R)-5,10-methylene-5,6,7,8-tetrahydrofolate + NH4(+) <=> N(6)-[(R)-S(8)-aminomethyldihydrolipoyl]-L-lysyl-[protein] + (6S)-5,6,7,8-tetrahydrofolate [generic compartment 1]. Genes: gcvT. EC 2.1.2.10
- catechol O-methyltransferase: S-adenosyl-L-homocysteine + a guaiacol <=> S-adenosyl-L-methionine + a catechol [generic compartment 1]. Genes: Rv0187. EC 2.1.1.6
- 16S rRNA (adenine(1518)-N(6)/adenine(1519)-N(6))-dimethyltransferase: adenosine(1518)/adenosine(1519) in 16S rRNA + 4 S-adenosyl-L-methionine <=> N(6)-dimethyladenosine(1518)/N(6)-dimethyladenosine(1519) in 16S rRNA + 4 S-adenosyl-L-homocysteine [generic compartment 1]. Genes: ksgA. EC 2.1.1.182
- 16S rRNA (guanine(966)-N(2))-methyltransferase: guanosine(966) in 16S rRNA + S-adenosyl-L-methionine <=> N(2)-methylguanosine(966) in 16S rRNA + S-adenosyl-L-homocysteine [generic compartment 1]. Genes: Rv2966c. EC 2.1.1.171
- methylated-DNA--[protein]-cysteine S-methyltransferase: L-cysteinyl-[protein] + a 6-O-methyl-2'-deoxyguanosine in DNA <=> S-methyl-L-cysteinyl-[protein] + a 2'-deoxyguanosine in DNA [generic compartment 1]. Genes: ogt. EC 2.1.1.63
- methionyl-tRNA formyltransferase: N-formyl-L-methionyl-tRNA(fMet) + (6S)-5,6,7,8-tetrahydrofolate <=> L-methionyl-tRNA(fMet) + (6R)-10-formyltetrahydrofolate [generic compartment 1]. Genes: fmt. EC 2.1.2.9
- tRNA (guanine(37)-N(1))-methyltransferase: guanosine(37) in tRNA + S-adenosyl-L-methionine <=> N(1)-methylguanosine(37) in tRNA + S-adenosyl-L-homocysteine [generic compartment 1]. Genes: trmD. EC 2.1.1.228
- demethylmenaquinone methyltransferase: a menaquinol + S-adenosyl-L-homocysteine <=> a 2-demethylmenaquinol + S-adenosyl-L-methionine [generic compartment 1]. Genes: menH. EC 2.1.1.163
- tRNA (guanine(46)-N(7))-methyltransferase: N(7)-methylguanosine(46) in tRNA + S-adenosyl-L-homocysteine <=> guanosine(46) in tRNA + S-adenosyl-L-methionine [generic compartment 1]. Genes: Rv0208c. EC 2.1.1.33
- peptide chain release factor N(5)-glutamine methyltransferase: L-glutaminyl-[peptide chain release factor] + S-adenosyl-L-methionine <=> N(5)-methyl-L-glutaminyl-[peptide chain release factor] + S-adenosyl-L-homocysteine [generic compartment 1]. Genes: hemK. EC 2.1.1.297
- 23S rRNA (adenine(2503)-C(2))-methyltransferase: 2 oxidized [2Fe-2S]-[ferredoxin] + 2-methyladenosine(2503) in 23S rRNA + S-adenosyl-L-homocysteine + 5'-deoxyadenosine + L-methionine <=> 2 reduced [2Fe-2S]-[ferredoxin] + adenosine(2503) in 23S rRNA + 2 S-adenosyl-L-methionine [generic compartment 1]. Genes: MTCY274.11c/MTCY274.10c. EC 2.1.1.192
- 16S rRNA (uracil(1498)-N(3))-methyltransferase: N(3)-methyluridine(1498) in 16S rRNA + S-adenosyl-L-homocysteine <=> uridine(1498) in 16S rRNA + S-adenosyl-L-methionine [generic compartment 1]. Genes: Rv2372c. EC 2.1.1.193
- 16S rRNA (cytidine(1402)-2'-O)-methyltransferase: 2'-O-methylcytidine(1402) in 16S rRNA + S-adenosyl-L-homocysteine <=> cytidine(1402) in 16S rRNA + S-adenosyl-L-methionine [generic compartment 1]. Genes: Rv1003. EC 2.1.1.198
- 16S rRNA (cytosine(1402)-N(4))-methyltransferase: cytidine(1402) in 16S rRNA + S-adenosyl-L-methionine <=> N(4)-methylcytidine(1402) in 16S rRNA + S-adenosyl-L-homocysteine [generic compartment 1]. Genes: Rv2165c. EC 2.1.1.199
- tRNA (adenine(58)-N(1))-methyltransferase: adenosine(58) in tRNA + S-adenosyl-L-methionine <=> N(1)-methyladenosine(58) in tRNA + S-adenosyl-L-homocysteine [generic compartment 1]. Genes: Rv2118c. EC 2.1.1.220
- 23S rRNA (cytidine(1920)-2'-O)-methyltransferase: cytidine(1920) in 23S rRNA + S-adenosyl-L-methionine <=> 2'-O-methylcytidine(1920) in 23S rRNA + S-adenosyl-L-homocysteine [generic compartment 1]. Genes: tlyA. EC 2.1.1.226
- 16S rRNA (cytidine(1409)-2'-O)-methyltransferase: cytidine(1409) in 16S rRNA + S-adenosyl-L-methionine <=> 2'-O-methylcytidine(1409) in 16S rRNA + S-adenosyl-L-homocysteine [generic compartment 1]. Genes: tlyA. EC 2.1.1.227
- 23S rRNA (adenine(2503)-C(2))-methyltransferase: 2 oxidized [2Fe-2S]-[ferredoxin] + 2-methyladenosine(37) in tRNA + S-adenosyl-L-homocysteine + 5'-deoxyadenosine + L-methionine <=> 2 reduced [2Fe-2S]-[ferredoxin] + adenosine(37) in tRNA + 2 S-adenosyl-L-methionine [generic compartment 1]. Genes: MTCY274.11c/MTCY274.10c. EC 2.1.1.192
- methylated-DNA--[protein]-cysteine S-methyltransferase: L-cysteinyl-[protein] + a 4-O-methyl-thymidine in DNA <=> S-methyl-L-cysteinyl-[protein] + a thymidine in DNA [generic compartment 1]. Genes: ogt. EC 2.1.1.63
- acetyl-CoA carboxytransferase: N(6)-biotinyl-L-lysyl-[protein] + malonyl-CoA <=> N(6)-carboxybiotinyl-L-lysyl-[protein] + acetyl-CoA [generic compartment 1]. Genes: accD5 or accD6. EC 2.1.3.15
- methylphosphotriester-DNA--[protein]-cysteine S-methyltransferase: L-cysteinyl-[protein] + (2'-deoxyribonucleoside 5'-methylphosphotriester)-DNA <=> S-methyl-L-cysteinyl-[protein] + 2'-deoxyribonucleotide-DNA [generic compartment 1]. Genes: alkA. EC 2.1.1.n11
- glycine hydroxymethyltransferase: (6S)-5,6,7,8-tetrahydrofolate + L-serine <=> (6R)-5,10-methylene-5,6,7,8-tetrahydrofolate + glycine + H2O [generic compartment 1]. Genes: glyA1 or glyA2. EC 2.1.2.1
- 3-methyl-2-oxobutanoate hydroxymethyltransferase: (6S)-5,6,7,8-tetrahydrofolate + 2-dehydropantoate <=> (6R)-5,10-methylene-5,6,7,8-tetrahydrofolate + 3-methyl-2-oxobutanoate + H2O [generic compartment 1]. Genes: panB. EC 2.1.2.11
- thymidylate synthase: (6R)-5,10-methylene-5,6,7,8-tetrahydrofolate + dUMP <=> dTMP + 7,8-dihydrofolate [generic compartment 1]. Genes: thyA. EC 2.1.1.45
- thymidylate synthase (FAD): (6S)-5,6,7,8-tetrahydrofolate + NADP(+) + dTMP <=> (6R)-5,10-methylene-5,6,7,8-tetrahydrofolate + NADPH + H(+) + dUMP [generic compartment 1]. Genes: thyX. EC 2.1.1.148
- phosphoribosylaminoimidazolecarboxamide formyltransferase: 5-amino-1-(5-phospho-beta-D-ribosyl)imidazole-4-carboxamide + (6R)-10-formyltetrahydrofolate <=> (6S)-5,6,7,8-tetrahydrofolate + 5-formamido-1-(5-phospho-D-ribosyl)imidazole-4-carboxamide [generic compartment 1]. Genes: purH. EC 2.1.2.3
- 2-heptyl-1-hydroxyquinolin-4(1H)-one methyltransferase: S-adenosyl-L-homocysteine + 2-heptyl-1-methoxy-4(1H)-quinolinone + H(+) <=> S-adenosyl-L-methionine + 2-heptyl-1-hydroxy-4(1H)-quinolinone [generic compartment 1]. Genes: Rv0560c. EC 2.1.1.374
- 2-heptyl-1-hydroxyquinolin-4(1H)-one methyltransferase: S-adenosyl-L-homocysteine + 3-bromo-2-heptyl-1-methoxy-4(1H)-quinolinone + H(+) <=> 3-bromo-2-heptyl-1-hydroxy-4(1H)-quinolinone + S-adenosyl-L-methionine [generic compartment 1]. Genes: Rv0560c. EC 2.1.1.374
- 2-heptyl-1-hydroxyquinolin-4(1H)-one methyltransferase: S-adenosyl-L-homocysteine + 3,5-dimethyl-1-oxo-2-[3-oxo-3-(pyrrolidin-1-yl)propyl]-1,5-dihydrobenzo[4,5]imidazo[1,2-a]pyridine-4-carbonitrile + H(+) <=> 3-methyl-1-oxo-2-[3-oxo-3-(pyrrolidin-1-yl)propyl]-1,5-dihydrobenzo[4,5]imidazo[1,2-a]pyridine-4-carbonitrile + S-adenosyl-L-methionine [generic compartment 1]. Genes: Rv0560c. EC 2.1.1.374
- precorrin-2 C(20)-methyltransferase: S-adenosyl-L-homocysteine + precorrin-3A + H(+) <=> S-adenosyl-L-methionine + precorrin-2 [generic compartment 1]. Genes: cobIJ. EC 2.1.1.130
- precorrin-4 C(11)-methyltransferase: S-adenosyl-L-homocysteine + precorrin-5 <=> S-adenosyl-L-methionine + precorrin-4 [generic compartment 1]. Genes: cobM. EC 2.1.1.133
- trans-aconitate 2-methyltransferase: S-adenosyl-L-homocysteine + (E)-3-(methoxycarbonyl)pent-2-enedioate <=> S-adenosyl-L-methionine + trans-aconitate [generic compartment 1]. Genes: tam. EC 2.1.1.144
- precorrin-3B C(17)-methyltransferase: S-adenosyl-L-homocysteine + precorrin-4 + 3 H(+) <=> S-adenosyl-L-methionine + precorrin-3B [generic compartment 1]. Genes: cobIJ. EC 2.1.1.131
- aspartate carbamoyltransferase: L-aspartate + carbamoyl phosphate <=> N-carbamoyl-L-aspartate + H(+) + phosphate [generic compartment 1]. Genes: pyrB. EC 2.1.3.2
